Steroid degradation - Pseudomonas versuta
KEGG pathway ppsy00984
Organism: Pseudomonas versuta (Prokaryotes > Bacteria > other Gammaproteobacteria > Pseudomonas)
Derived from the reference map by orthology, which does not show that the pathway is active here.
Class: Metabolism > Xenobiotics biodegradation and metabolism

Reactions
Androstenedione => Androsta-1,4-diene-3,17-dione. Androstenedione + Acceptor <=> Androsta-1,4-diene-3,17-dione + Reduced acceptor (R09884, EC 1.3.99.4). Catalysed by 3-oxosteroid 1-dehydrogenase: AOC04_07865.
Androsta-1,4-diene-3,17-dione => 9alpha-Hydroxyandrosta-1,4-diene-3,17-dione. Androsta-1,4-diene-3,17-dione + 2 Reduced ferredoxin + 2 H+ + Oxygen <=> 9alpha-Hydroxyandrosta-1,4-diene-3,17-dione + 2 Oxidized ferredoxin + H2O (R09860, EC 1.14.15.30). Catalysed by 3-ketosteroid 9alpha-monooxygenase subunit A: AOC04_06430; 3-ketosteroid 9alpha-monooxygenase subunit B: AOC04_07880.
3-Hydroxy-9,10-secoandrosta-1,3,5(10)-triene-9,17-dione => 3,4-Dihydroxy-9,10-secoandrosta-1,3,5(10)-triene-9,17-dione. 3-Hydroxy-9,10-secoandrosta-1,3,5(10)-triene-9,17-dione + Reduced FMN + Oxygen <=> 3,4-Dihydroxy-9,10-secoandrosta-1,3,5(10)-triene-9,17-dione + FMN + H2O (R09819, EC 1.14.14.12). Catalysed by 3-hydroxy-9,10-secoandrosta-1,3,5(10)-triene-9,17-dione monooxygenase: AOC04_07860; 3-hydroxy-9,10-secoandrosta-1,3,5(10)-triene-9,17-dione monooxygenase reductase component: AOC04_07845.
3,4-Dihydroxy-9,10-secoandrosta-1,3,5(10)-triene-9,17-dione => 3-Hydroxy-5,9,17-trioxo-4,5:9,10-disecoandrosta-1(10),2-dien-4-oate. 3,4-Dihydroxy-9,10-secoandrosta-1,3,5(10)-triene-9,17-dione + Oxygen <=> 3-Hydroxy-5,9,17-trioxo-4,5:9,10-disecoandrosta-1(10),2-dien-4-oate (R04597, EC 1.13.11.25). Catalysed by 3,4-dihydroxy-9,10-secoandrosta-1,3,5(10)-triene-9,17-dione 4,5-dioxygenase: AOC04_08020.
3-Hydroxy-5,9,17-trioxo-4,5:9,10-disecoandrosta-1(10),2-dien-4-oate => 3-[(3aS,4S,7aS)-7a-Methyl-1,5-dioxo-octahydro-1H-inden-4-yl]propanoate. 3-Hydroxy-5,9,17-trioxo-4,5:9,10-disecoandrosta-1(10),2-dien-4-oate + H2O <=> 3-[(3aS,4S,7aS)-7a-Methyl-1,5-dioxo-octahydro-1H-inden-4-yl]propanoate + (2Z,4Z)-2-Hydroxyhexa-2,4-dienoate (R09883, EC 3.7.1.17). Catalysed by 4,5:9,10-diseco-3-hydroxy-5,9,17-trioxoandrosta-1(10),2-diene-4-oate hydrolase: AOC04_07965.
3-[(3aS,4S,7aS)-7a-Methyl-1,5-dioxo-octahydro-1H-inden-4-yl]propanoate => 3-[(3aS,4S,7aS)-7a-Methyl-1,5-dioxo-octahydro-1H-inden-4-yl]propanoyl-CoA. ATP + 3-[(3aS,4S,7aS)-7a-Methyl-1,5-dioxo-octahydro-1H-inden-4-yl]propanoate + CoA <=> AMP + Diphosphate + 3-[(3aS,4S,7aS)-7a-Methyl-1,5-dioxo-octahydro-1H-inden-4-yl]propanoyl-CoA (R10769, EC 6.2.1.41). Catalysed by HIP---CoA ligase: AOC04_07885.
3-[(3aS,4S,7aS)-7a-Methyl-1,5-dioxo-octahydro-1H-inden-4-yl]propanoyl-CoA <=> 3-[(3aS,4S,5R,7aS)-5-Hydroxy-7a-methyl-1-oxooctahydro-1H-inden-4-yl]propanoyl-CoA (R13475, EC 1.1.-.-). Catalysed by hydroxylacyl dehydrogenase: AOC04_06385.
3-[(3aS,4S,5R,7aS)-5-Hydroxy-7a-methyl-1-oxooctahydro-1H-inden-4-yl]propanoyl-CoA => (2E)-3-[(3aS,4S,5R,7aS)-5-Hydroxy-7a-methyl-1-oxooctahydro-1H-inden-4-yl]prop-2-enoyl-CoA. 3-[(3aS,4S,5R,7aS)-5-Hydroxy-7a-methyl-1-oxooctahydro-1H-inden-4-yl]propanoyl-CoA + Acceptor <=> (2E)-3-[(3aS,4S,5R,7aS)-5-Hydroxy-7a-methyl-1-oxooctahydro-1H-inden-4-yl]prop-2-enoyl-CoA + Reduced acceptor (R13476, EC 1.3.99.-). Catalysed by 5OH-HIP-CoA dehydrogenase: AOC04_06355; 5OH-HIP-CoA dehydrogenase: AOC04_06350.
(2E)-3-[(3aS,4S,5R,7aS)-5-Hydroxy-7a-methyl-1-oxooctahydro-1H-inden-4-yl]prop-2-enoyl-CoA => 3-[(3aS,4S,5R,7aS)-5-Hydroxy-7a-methyl-1-oxooctahydro-1H-inden-4-yl]-3-hydroxypropanoyl-CoA. (2E)-3-[(3aS,4S,5R,7aS)-5-Hydroxy-7a-methyl-1-oxooctahydro-1H-inden-4-yl]prop-2-enoyl-CoA + H2O <=> 3-[(3aS,4S,5R,7aS)-5-Hydroxy-7a-methyl-1-oxooctahydro-1H-inden-4-yl]-3-hydroxypropanoyl-CoA (R13477, EC 4.2.1.-). Catalysed by enoyl-CoA hydratase: AOC04_06390.
3-[(3aS,4S,5R,7aS)-5-Hydroxy-7a-methyl-1-oxooctahydro-1H-inden-4-yl]-3-hydroxypropanoyl-CoA <=> 3-[(3aS,4S,5R,7aS)-5-Hydroxy-7a-methyl-1-oxooctahydro-1H-inden-4-yl]-3-oxopropanoyl-CoA (R13478). Catalysed by 3-hydroxyl acyl-CoA dehydrogenase: AOC04_06380.
3-[(3aS,4S,5R,7aS)-5-Hydroxy-7a-methyl-1-oxooctahydro-1H-inden-4-yl]-3-oxopropanoyl-CoA => Acetyl-CoA + (3aS,4S,5R,7aS)-5-Hydroxy-7a-methyl-1-oxooctahydro-1H-indene-4-carboxyl-CoA. 3-[(3aS,4S,5R,7aS)-5-Hydroxy-7a-methyl-1-oxooctahydro-1H-inden-4-yl]-3-oxopropanoyl-CoA + CoA <=> (3aS,4S,5R,7aS)-5-Hydroxy-7a-methyl-1-oxooctahydro-1H-indene-4-carboxyl-CoA + Acetyl-CoA (R13479, EC 2.3.1.16). Catalysed by acetyl-CoA acyltransferase: fadA (AOC04_03750), AOC04_06375, AOC04_06395.
(3aS,4S,5R,7aS)-5-Hydroxy-7a-methyl-1-oxooctahydro-1H-indene-4-carboxyl-CoA <=> (7aS)-7a-Methyl-1,5-dioxo-2,3,5,6,7,7a-hexahydro-1H-indene-4-carboxyl-CoA (R13480). Catalysed by hydroxylacyl dehydrogenase: AOC04_06385; acyl-CoA dehydrogenase: AOC04_08040.
(7aS)-7a-Methyl-1,5-dioxo-2,3,5,6,7,7a-hexahydro-1H-indene-4-carboxyl-CoA => (3R)-2-(2-carboxyethyl)-3-methyl-6-oxocyclohex-1-ene-1-carboxyl-CoA. (7aS)-7a-Methyl-1,5-dioxo-2,3,5,6,7,7a-hexahydro-1H-indene-4-carboxyl-CoA + H2O <=> (3R)-2-(2-carboxyethyl)-3-methyl-6-oxocyclohex-1-ene-1-carboxyl-CoA (R13481, EC 4.1.-.-). Catalysed by HIEC-CoA hydrolase: AOC04_06360.
(3R)-2-(2-carboxyethyl)-3-methyl-6-oxocyclohex-1-ene-1-carboxyl-CoA => 9-Carboxy-6-methyl-3,7-dioxononanoyl-CoA. (3R)-2-(2-carboxyethyl)-3-methyl-6-oxocyclohex-1-ene-1-carboxyl-CoA + H2O <=> 9-Carboxy-6-methyl-3,7-dioxononanoyl-CoA (R13482, EC 4.1.-.-). Catalysed by COCHEA-CoA hydrolase alpha subunit: AOC04_08025; COCHEA-CoA hydrolase beta subunit: AOC04_08030.
9-Carboxy-6-methyl-3,7-dioxononanoyl-CoA => Acetyl-CoA + 7-Carboxy-4-methyl-5-oxoheptanoyl-CoA. 9-Carboxy-6-methyl-3,7-dioxononanoyl-CoA + CoA <=> 7-Carboxy-4-methyl-5-oxoheptanoyl-CoA + Acetyl-CoA (R13483, EC 2.3.1.16). Catalysed by acetyl-CoA acyltransferase: fadA, AOC04_06375, AOC04_06395.
7-Carboxy-4-methyl-5-oxoheptanoyl-CoA => (2E)-7-Carboxy-4-methyl-5-oxohept-2-enoyl-CoA. 7-Carboxy-4-methyl-5-oxoheptanoyl-CoA + Acceptor <=> (2E)-7-Carboxy-4-methyl-5-oxohept-2-enoyl-CoA + Reduced acceptor (R13484, EC 1.3.99.-). Catalysed by acyl-CoA dehydrogenase: AOC04_06365; acyl-CoA dehydrogenase: AOC04_06370.
(2E)-7-Carboxy-4-methyl-5-oxohept-2-enoyl-CoA => 7-Carboxy-3-hydroxy-4-methyl-5-oxoheptanoyl-CoA. (2E)-7-Carboxy-4-methyl-5-oxohept-2-enoyl-CoA + H2O <=> 7-Carboxy-3-hydroxy-4-methyl-5-oxoheptanoyl-CoA (R13485, EC 4.2.1.-). Catalysed by enoyl-CoA hydratase: AOC04_08035.
(25S)-3-Oxocholest-4-en-26-oyl-CoA => 3-Oxocholest-4,24-dien-26-oyl-CoA. (25S)-3-Oxocholest-4-en-26-oyl-CoA + Acceptor <=> 3-Oxocholest-4,24-dien-26-oyl-CoA + Reduced acceptor (R13463, EC 1.3.99.-). Catalysed by 3-oxocholest-4-en-26-oyl-CoA dehydrogenase alpha subunit: AOC04_07930; 3-oxocholest-4-en-26-oyl-CoA dehydrogenase beta subunit: AOC04_07915.
Testosterone => Androstenedione. Testosterone + NAD+ <=> Androstenedione + NADH + H+ (R01836, EC 1.1.1.51). Catalysed by 3(or 17)beta-hydroxysteroid dehydrogenase: AOC04_07875.
Testosterone => Androstenedione. Testosterone + NADP+ <=> Androstenedione + NADPH + H+ (R01838, EC 1.1.1.51). Catalysed by 3(or 17)beta-hydroxysteroid dehydrogenase: AOC04_07875.
2-Hydroxy-cis-hex-2,4-dienoate => 4-Hydroxy-2-oxohexanoic acid. 2-Hydroxy-cis-hex-2,4-dienoate + H2O <=> 4-Hydroxy-2-oxohexanoic acid (R05864, EC 4.2.1.132). Catalysed by 2-oxopent-4-enoate/cis-2-oxohex-4-enoate hydratase: AOC04_07835.
4-Hydroxy-2-oxohexanoic acid => Pyruvate + Propanal. Propanal + Pyruvate <=> 4-Hydroxy-2-oxohexanoic acid (R05298, EC 4.1.3.43). Catalysed by 4-hydroxy-2-oxovalerate/4-hydroxy-2-oxohexanoate aldolase: AOC04_07825.
Propanal <=> Propanoyl-CoA. Propanal + NAD+ + CoA <=> Propanoyl-CoA + NADH + H+ (R09097, EC 1.2.1.87). Catalysed by acetaldehyde/propanal dehydrogenase: AOC04_07830.
Epiandrosterone => 5alpha-Androstane-3,17-dione. Epiandrosterone + NAD+ <=> 5alpha-Androstane-3,17-dione + NADH + H+ (R09956, EC 1.1.1.51). Catalysed by 3(or 17)beta-hydroxysteroid dehydrogenase: AOC04_07875.
5alpha-Androstane-3,17-dione => Androstenedione. 5alpha-Androstane-3,17-dione + Acceptor <=> Androstenedione + Reduced acceptor (R01834, EC 1.3.99.5). Catalysed by 3-oxo-5alpha-steroid 4-dehydrogenase: AOC04_07870.
Dehydroepiandrosterone => 5-Androstene-3,17-dione. Dehydroepiandrosterone + NAD+ <=> 5-Androstene-3,17-dione + NADH + H+ (R09957, EC 1.1.1.51). Catalysed by 3(or 17)beta-hydroxysteroid dehydrogenase: AOC04_07875.
3,24-Dioxocholest-4-en-26-oyl-CoA => Propanoyl-CoA + 3-Oxochol-4-en-24-oyl-CoA. 3,24-Dioxocholest-4-en-26-oyl-CoA + CoA <=> 3-Oxochol-4-en-24-oyl-CoA + Propanoyl-CoA (R13467, EC 2.3.1.16). Catalysed by acetyl-CoA acyltransferase: fadA, AOC04_06375, AOC04_06395.
3,22-Dioxochol-4-en-24-oyl-CoA => Acetyl-CoA + 3-Oxopregnene-20-carboxyl-CoA. 3,22-Dioxochol-4-en-24-oyl-CoA + CoA <=> 3-Oxopregnene-20-carboxyl-CoA + Acetyl-CoA (R13471, EC 2.3.1.16). Catalysed by acetyl-CoA acyltransferase: fadA, AOC04_06375, AOC04_06395.
3-Oxo-4,17-pregnadiene-20-carboxyl-CoA => 17-Hydroxy-3-oxo-4-pregnene-20-carboxyl-CoA. 3-Oxo-4,17-pregnadiene-20-carboxyl-CoA + H2O <=> 17-Hydroxy-3-oxo-4-pregnene-20-carboxyl-CoA (R13473, EC 4.2.1.-). Catalysed by 3-oxo-4,17-pregnadiene-20-carboxyl-CoA hydratase alpha subunit: AOC04_07910; 3-oxo-4,17-pregnadiene-20-carboxyl-CoA hydratase beta subunit: AOC04_07920.
17-Hydroxy-3-oxo-4-pregnene-20-carboxyl-CoA => Propanoyl-CoA + Androstenedione. 17-Hydroxy-3-oxo-4-pregnene-20-carboxyl-CoA <=> Androstenedione + Propanoyl-CoA (R13474, EC 4.1.3.-). Catalysed by 17-hydroxy-3-oxo-4-pregnene-20-carboxyl-CoA lyase: AOC04_07925.
